Ubiquinone biosynthesis in Methylophaga nitratireducenticrescens JAM1

Genome GCF_000260985.4 (Gammaproteobacteria); 8 of 9 orthologous groups present.

- UbiC, Chorismate lyase (COG3161; EC 4.1.3.40): Q7A_RS13470 (WP_014708170.1, 183 aa)
- UbiA, 4-hydroxybenzoate polyprenyltransferase (COG0382; EC 2.5.1.39): Q7A_RS06925 (WP_014706625.1, 476 aa), Q7A_RS13465 (WP_014708169.1, 288 aa)
- UbiD, 3-polyprenyl-4-hydroxybenzoate decarboxylase catalytic subunit (COG0043; EC 4.1.1.98): Q7A_RS03835 (WP_014706020.1, 494 aa)
- UbiX, 3-polyprenyl-4-hydroxybenzoate decarboxylase partner subunit (COG0163; EC 2.5.1.129): Q7A_RS14115 (WP_014707513.1, 202 aa)
- UbiH, 2-polyprenyl-6-methoxyphenol hydroxylase (COG0654; EC 1.14.13.240): Q7A_RS12920 (WP_014708054.1, 400 aa), Q7A_RS12925 (WP_014708055.1, 390 aa)
- AarF, Probable protein kinase of UbiI (COG0661): Q7A_RS14105 (WP_014707511.1, 555 aa)
- UbiG, 2-polyprenyl-6-hydroxyphenol methylase (COG2227; EC 2.1.1.222): Q7A_RS00335 (WP_084227424.1, 192 aa), Q7A_RS04290 (WP_014706105.1, 715 aa), Q7A_RS04625 (WP_014706171.1, 233 aa), Q7A_RS07000 (WP_089418517.1, 279 aa), Q7A_RS09400 (WP_014707113.1, 199 aa), Q7A_RS11610 (WP_014707793.1, 255 aa), Q7A_RS14330 (WP_014707556.1, 408 aa)
- COQ7, Demethoxyubiquinone hydroxylase (COG2941; EC 1.14.99.60): Q7A_RS11360 (WP_014707731.1, 214 aa)
Not found in this genome: COQ4 (COG5031)
